# Protein export - Rickettsiales bacterium Ac37b
KEGG pathway rbt03060
Organism: Rickettsiales bacterium Ac37b (Prokaryotes > Bacteria > Alphaproteobacteria > unclassified Rickettsiales)
Projected from a reference pathway through KEGG orthologs, so not all of it need apply to this organism.
Class: Genetic Information Processing > Folding, sorting and degradation

The protein export is the active transport of proteins from the cytoplasm to the exterior of the cell, or to the periplasmic compartment in Gram-negative bacteria. The sec dependent pathway is the general protein export system that transports newly synthesized proteins into or across the cell membrane. The translocation channel is formed from a conserved trimeric membrane protein complex, called the Sec61/SecY complex. The twin-arginine translocation (Tat) pathway is another protein transport system that transports folded proteins in bacteria, archaea, and chloroplasts. Many Tat systems comprise three functionally different membrane proteins, TatA, TatB, and TatC, but TatA and TatE seem to have overlapping functions, with TatA having by far the more important role.

Genes
  secY (NOVO_06205): preprotein translocase subunit SecY [K03076]
  NOVO_02665: preprotein translocase subunit SecE [K03073]
  NOVO_02280: preprotein translocase subunit SecG [K03075]
  secD (NOVO_00825): preprotein translocase subunit SecD [K03072]
  secF (NOVO_08845): preprotein translocase subunit SecF [K03074]
  NOVO_08170: hypothetical protein [K03210]
  yidC (NOVO_03435): Oxa1Ec [K03217]
  secA_2 (NOVO_08340): preprotein translocase subunit SecA [K03070; EC 7.4.2.8]
  secB (NOVO_04520): Protein-export protein SecB [K03071]
  ffh (NOVO_07635): p48 [K03106; EC 3.6.5.4]
  ftsY (NOVO_01940): Cell division protein FtsY [K03110]
  NOVO_05130: twin arginine translocase protein A [K03116]
  tatC (NOVO_01510): Sec-independent protein translocase protein TatC [K03118]
  lepB (NOVO_02455): Signal peptidase I [K03100; EC 3.4.21.89]
  lspA (NOVO_03140): Lipoprotein signal peptidase [K03101; EC 3.4.23.36]
